Tetrahydrofolate biosynthesis in Sphaerimonospora thailandensis

Class: Cofactor biosynthesis. Proteins placed by automatic annotation (unreviewed entries).

Sub-pathway: 2-amino-4-hydroxy-6-hydroxymethyl-7,8-dihydropteridine diphosphate from 7,8-dihydroneopterin triphosphate
Step 3 of 4: dihydroneopterin aldolase (EC 4.1.2.25). Genes: folB (Mth01_30840, A0A8J3W0J6)
  7,8-dihydroneopterin = 6-hydroxymethyl-7,8-dihydropterin + glycolaldehyde [RHEA:10540]
Step 4 of 4: 2-amino-4-hydroxy-6-hydroxymethyldihydropteridine diphosphokinase (EC 2.7.6.3). Genes: Mth01_30850 (A0A8J3VZV0)
  6-hydroxymethyl-7,8-dihydropterin + ATP = (7,8-dihydropterin-6-yl)methyl diphosphate + AMP + H(+) [RHEA:11412]

Sub-pathway: 7,8-dihydrofolate from 2-amino-4-hydroxy-6-hydroxymethyl-7,8-dihydropteridine diphosphate and 4-aminobenzoate
Step 1 of 2: dihydropteroate synthase (EC 2.5.1.15). Genes: Mth01_30820 (A0A8J3RA50)
  (7,8-dihydropterin-6-yl)methyl diphosphate + 4-aminobenzoate = 7,8-dihydropteroate + diphosphate [RHEA:19949]

Not placed at a step:
Other members. Genes: Mth01_01550 (A0A8J3R5V8)
